UDP-N-acetyl-alpha-D-glucosamine biosynthesis in Peptoniphilus asaccharolyticus DSM 20463

Class: Nucleotide-sugar biosynthesis. Proteins placed by automatic annotation (unreviewed entries).

Sub-pathway: UDP-N-acetyl-alpha-D-glucosamine from N-acetyl-alpha-D-glucosamine 1-phosphate
Step 1 of 1: UDP-N-acetylglucosamine diphosphorylase (EC 2.7.7.23); glucosamine-1-phosphate N-acetyltransferase (EC 2.3.1.157). Genes: glmU (SAMN00017477_0318, A0A1W1UJ56)
  N-acetyl-alpha-D-glucosamine 1-phosphate + UTP + H(+) = UDP-N-acetyl-alpha-D-glucosamine + diphosphate [RHEA:13509]
  alpha-D-glucosamine 1-phosphate + acetyl-CoA = N-acetyl-alpha-D-glucosamine 1-phosphate + CoA + H(+) [RHEA:13725]
